# Propanoate metabolism - Aeropyrum camini
KEGG pathway acj00640
Organism: Aeropyrum camini (Prokaryotes > Archaea > Thermoproteota > Aeropyrum)
Genes are placed on KEGG's reference pathway by orthology. The organism may not use every step.
Only part of this genome's gene assignments is listed here.
Class: Metabolism > Carbohydrate metabolism

Reactions:
* (R)-Methylmalonyl-CoA <=> Succinyl-CoA (R00833, EC 5.4.99.2). Catalysed by methylmalonyl-CoA mutase, N-terminal domain: ACAM_1053; methylmalonyl-CoA mutase, C-terminal domain: ACAM_1052.
* Oxaloacetate + Propanoyl-CoA <=> 2-Methylcitrate. 2-Methylcitrate + CoA <=> Propanoyl-CoA + Oxaloacetate + H2O (R00931, EC 2.3.3.5). Catalysed by 2-methylcitrate synthase: gltA (ACAM_1071).
* 2-Methylcitrate => (Z)-But-2-ene-1,2,3-tricarboxylate. 2-Methylcitrate <=> (Z)-But-2-ene-1,2,3-tricarboxylate + H2O (R04424, EC 4.2.1.79). Catalysed by 2-methylcitrate dehydratase: prpD (ACAM_1343).
* (Z)-But-2-ene-1,2,3-tricarboxylate <=> (2S,3R)-3-Hydroxybutane-1,2,3-tricarboxylate. (2S,3R)-3-Hydroxybutane-1,2,3-tricarboxylate <=> (Z)-But-2-ene-1,2,3-tricarboxylate + H2O (R04425, EC 4.2.1.99). Catalysed by aconitate hydratase A / 2-methylisocitrate dehydratase: citB (ACAM_1017).
* (2S,3R)-3-Hydroxybutane-1,2,3-tricarboxylate <=> Succinate. (2S,3R)-3-Hydroxybutane-1,2,3-tricarboxylate <=> Pyruvate + Succinate (R00409, EC 4.1.3.30). Catalysed by methylisocitrate lyase: ACAM_0170.
* Propanoyl-CoA <=> Propionyladenylate. Propionyladenylate + CoA <=> AMP + Propanoyl-CoA (R00926, EC 6.2.1.1). Catalysed by acetyl-CoA synthetase: acsA (ACAM_0851), acsA (ACAM_1633).
* Propionyladenylate <=> Propanoate. ATP + Propanoate <=> Diphosphate + Propionyladenylate (R01354, EC 6.2.1.1). Catalysed by acetyl-CoA synthetase: acsA.
* Enzyme N6-(dihydrolipoyl)lysine => Enzyme N6-(lipoyl)lysine. Enzyme N6-(dihydrolipoyl)lysine + NAD+ <=> Enzyme N6-(lipoyl)lysine + NADH + H+ (R07618, EC 1.8.1.4). Catalysed by dihydrolipoyl dehydrogenase: pdhD (ACAM_1046).
* Propanoate <=> Propanoyl-CoA. Acetyl-CoA + Propanoate <=> Acetate + Propanoyl-CoA (R00928, EC 2.8.3.1). Catalysed by propionate CoA-transferase: ACAM_1553.
* beta-Alanine <=> 3-Oxopropanoate. beta-Alanine + 2-Oxoglutarate <=> 3-Oxopropanoate + L-Glutamate (R00908, EC 2.6.1.19). Catalysed by 4-aminobutyrate aminotransferase: ACAM_0333.
* Succinate <=> Succinyl-CoA. ATP + Succinate + CoA <=> ADP + Orthophosphate + Succinyl-CoA (R00405, EC 6.2.1.5). Catalysed by succinyl-CoA synthetase alpha subunit: sucD (ACAM_0694); succinyl-CoA synthetase beta subunit: sucC (ACAM_0693).
* (S)-Lactate <=> Lactoyl-CoA. Lactoyl-CoA + Propanoate <=> (S)-Lactate + Propanoyl-CoA (R01449, EC 2.8.3.1). Catalysed by propionate CoA-transferase: ACAM_1553.

Modules complete in this genome:
* Methylcitrate cycle (M00982)
